(S)-3-hydroxy-3-methylglutaryl-CoA degradation in Massilia oculi

Class: Metabolic intermediate metabolism. Proteins placed by automatic annotation (unreviewed entries).

Sub-pathway: acetoacetate from (S)-3-hydroxy-3-methylglutaryl-CoA
Step 1 of 1: hydroxymethylglutaryl-CoA lyase (EC 4.1.3.4). Genes: DIR46_14060 (A0A2S2DJF5)
  (3S)-3-hydroxy-3-methylglutaryl-CoA = acetoacetate + acetyl-CoA [RHEA:24404]
